One subsystem of EMBL GEMs Helicobacter ailurogastricus, a genome-scale metabolic model of Helicobacter ailurogastricus: 3 reactions and 3 genes.
The model file names no subsystems; reactions are grouped by the subsystem or pathway that their identifiers have in BiGG, VMH, KEGG or MetaCyc, so a group may be only a fragment of its pathway.

1. Arabinose reductase, EC 1.1.1.2, 1.1.1.21
   L-Arabinose + H+ + NADPH ⇌ NADP+ + L Arabinitol  (cytosol)
   Genes: HAL07_RS06465

2. FORAMD, EC 3.5.1.49
   H2O + Formamide → Formate + Ammonium  (cytosol)
   Genes: HAL07_RS00660

3. Methyl cis aconitase
   2-Methylcitrate ⇌ Methylisocitrate  (cytosol)
   Genes: prpD

Genes: HAL07_RS06465, HAL07_RS00660, prpD

Subsystem: Carbohydrates and related molecules